superpathway of phospholipid biosynthesis I (bacteria) in Prevotella vespertina
Subsystem of 2608404.3 (emmamglass/ProbioticsAndWomensHealth), a genome-scale metabolic model of Prevotella vespertina. It holds 3 reactions.
The model file names no subsystems; reactions are grouped by the subsystem or pathway that their identifiers have in BiGG, VMH, KEGG or MetaCyc, so a group may be only a fragment of its pathway.

reaction | equation | compartment | EC | gene rule | PMID
Acyl-Coa:Sn-Glycerol-3-Phosphate 1-O-Acyltransferase | Glycerol-3-phosphate + strcoa ⇌ 1-octadecanoyl-sn-glycerol 3-phosphate + CoA | cytosol | 2.3.1.15 | - | -
1-Acylglycerolphosphate Acyltransferase | strcoa + 1-octadecanoyl-sn-glycerol 3-phosphate ⇌ CoA + (2R)-2,3-bis(octadecanoyloxy)propyl phosphate | cytosol | 2.3.1.51 | - | -
Cytidine Diphosphoglyceride Pyrophosphorylase | (2R)-2,3-bis(octadecanoyloxy)propyl phosphate + CTP ⇌ CDP-1,2-dioctadecanoylglycerol + PPi | cytosol | 2.7.7.41 | - | -